One subsystem of EMBL GEMs Microbacterium profundi Shh49, a genome-scale metabolic model of Microbacterium profundi Shh49: 3 reactions and 7 genes.
The model file names no subsystems; reactions are grouped by the subsystem or pathway that their identifiers have in BiGG, VMH, KEGG or MetaCyc, so a group may be only a fragment of its pathway.

1. Glycerol-3-phosphate dehydrogenase (FAD), EC 1.1.99.5
   FAD + Glycerol 3-phosphate -> Dihydroxyacetone phosphate + FADH2  (cytosol)
   Genes: WP_033104527.1

2. Inositol 2-dehydrogenase, EC 1.1.1.18
   Myo-Inositol + NAD+ -> H+ + NADH + 2-Inosose  (cytosol)
   Genes: WP_033104754.1 or WP_033104912.1 or WP_033105058.1 or WP_033105510.1

3. 3-oxoacid CoA-transferase (Succinyl-CoA: acetoacetate), EC 2.8.3.5
   Acetoacetate + Succinyl-CoA -> Acetoacetyl-CoA + Succinate  (cytosol)
   Genes: WP_033104575.1 and WP_033104576.1

Subsystem: Central Metabolism